GDP-alpha-D-mannose biosynthesis in Pseudoxanthomonas taiwanensis J19

Class: Nucleotide-sugar biosynthesis. Proteins placed by automatic annotation (unreviewed entries).

Sub-pathway: GDP-alpha-D-mannose from alpha-D-mannose 1-phosphate (GTP route)
Step 1 of 1: mannose-1-phosphate guanylyltransferase (EC 2.7.7.13). Genes: L613_000800000180 (A0A562D1F1), L613_000400000340 (A0A562DIB4)
  alpha-D-mannose 1-phosphate + GTP + H(+) = GDP-alpha-D-mannose + diphosphate [RHEA:15229]
